Ascorbate and aldarate metabolism - Microbulbifer pacificus
KEGG pathway mpaf00053
Organism: Microbulbifer pacificus (Prokaryotes > Bacteria > other Gammaproteobacteria > Microbulbifer)
Projected from a reference pathway through KEGG orthologs, so not all of it need apply to this organism.
Class: Metabolism > Carbohydrate metabolism

[UDP-GlcA/GalA biosynthesis, UDP-Glc => UDP-GlcA => UDP-GalA (module M00999, complete in this genome)]
1) UDP-glucose => UDP-glucuronate. UDP-glucose + H2O + 2 NAD+ <=> UDP-glucuronate + 2 NADH + 2 H+ (R00286, EC 1.1.1.22). Catalysed by UDPglucose 6-dehydrogenase: R5R33_12090, R5R33_13950.
2) UDP-glucuronate <=> UDP-D-galacturonate (R01385, EC 5.1.3.6). Catalysed by UDP-glucuronate 4-epimerase: R5R33_12160, R5R33_13955.

[Further reactions]
* D-Glucuronolactone <=> D-Glucarate. D-Glucuronolactone + NAD+ + 2 H2O <=> D-Glucarate + NADH + H+ (R02957, EC 1.2.1.3). Catalysed by aldehyde dehydrogenase (NAD+): R5R33_03785.
* 2,5-Dioxopentanoate <=> 2-Oxoglutarate. 2,5-Dioxopentanoate + NADP+ + H2O <=> 2-Oxoglutarate + NADPH + H+ (R00264, EC 1.2.1.3). Catalysed by aldehyde dehydrogenase (NAD+): R5R33_03785.

[Modules complete in this genome]
* UDP-GlcA/GalA biosynthesis, UDP-Glc => UDP-GlcA => UDP-GalA (M00999)
